Folate biosynthesis in Xylophilus rhododendri KACC 21265

Genome GCF_009906855.1 (Betaproteobacteria); 7 of 9 orthologous groups present.

- FolE, GTP cyclohydrolase I (COG0302; EC 3.5.4.16): GT347_RS07385 (WP_195812404.1, 233 aa)
- NIF3, GTP cyclohydrolase II (COG0327; EC 3.5.4.16): GT347_RS09360 (WP_160551695.1, 259 aa)
- FolB, Dihydroneopterin aldolase (COG1539; EC 4.1.2.25): GT347_RS10580 (WP_160551916.1, 123 aa)
- FolK, 7,8-dihydro-6-hydroxymethylpterin-pyrophosphokinase (COG0801; EC 2.7.6.3): GT347_RS04805 (WP_160550879.1, 164 aa)
- FolP, Dihydropteroate synthase (COG0294; EC 2.5.1.15): GT347_RS02535 (WP_160550478.1, 279 aa)
- FolC, Folylpolyglutamate synthase/Dihydrofolate synthase (COG0285; EC 6.3.2.12;EC 6.3.2.17): GT347_RS08450 (WP_160551538.1, 435 aa)
- FolA, Dihydrofolate reductase (COG0262; EC 1.5.1.3): GT347_RS19745 (WP_160553829.1, 168 aa)
Not found in this genome: FolE2 (COG1469), PhoA (COG1785)
